Organism: Oryza rufipogon

Inferred computationally, by protein orthology, from the curated rice pathway; names of forms and residue numbers follow that pathway's proteins.

Steps in order:

Step 1. CDP-DAG synthesis
Inputs: CTP [cytosol] + PA [cytosol]
Outputs: CDP-DAG [endoplasmic reticulum membrane] + PPi [cytosol]
Catalyst: Phosphatidate cytidylyltransferase [endoplasmic reticulum membrane], phosphatidate cytidylyltransferase activity (EC 2.7.7.41)
Where:
  PA = phosphatidate(2-)
  CDP-DAG = CDP-diacylglycerol(2-)
  Phosphatidate cytidylyltransferase = any of ORUFI01G34730, ORUFI10G06200, ORUFI11G00290
Follows, from another pathway: Synthesis of phosphatidic acid
Next: step 2
Leads on, in another pathway, to: Synthesis of phosphatidylserine

Step 2. CDP-diacylglycerol+glycerol-3-phosphate-->phosphatidylglycerol phosphate+CMP
Inputs: CDP-DAG [mitochondrial inner membrane] + G3P [mitochondrial matrix]
Outputs: CMP [mitochondrial matrix] + Phosphatidylglycerol phosphate [mitochondrial inner membrane]
Catalyst: ORUFI01G36820 [mitochondrial inner membrane], CDP-diacylglycerol-glycerol-3-phosphate 3-phosphatidyltransferase activity (EC 2.7.8.5)
Where:
  G3P = sn-glycerol 3-phosphate(2-)
  CMP = cytidine 5'-monophosphate(2-)
Next: step 3

Step 3. phosphatidylglycerol-phosphate+H2O-->phosphatidyl-glycerol+phosphate
Inputs: H2O [mitochondrial matrix] + Phosphatidylglycerol phosphate [mitochondrial inner membrane]
Outputs: Pi [mitochondrial matrix] + L-1-phosphatidyl-glycerol [mitochondrial inner membrane]
Catalyst: Phosphatidylglycerophosphatase (ORUFI01G37100) [mitochondrial matrix], phosphatidylglycerophosphatase activity (EC 3.1.3.27)
Where:
  L-1-phosphatidyl-glycerol = an L-1-phosphatidyl-glycerol
Next: step 4

Step 4. phosphatidyl-glycerol+CDP-diacylglycerol-->Cardiolipin+CMP
Inputs: L-1-phosphatidyl-glycerol [mitochondrial inner membrane] + CDP-DAG [mitochondrial inner membrane]
Outputs: cardiolipin [mitochondrial inner membrane] + CMP [mitochondrial matrix]
Catalyst: ORUFI03G13620 [mitochondrial inner membrane], cardiolipin synthase activity (EC 2.7.8)

Members (6): ORUFI01G34730, ORUFI01G36820, ORUFI01G37100, ORUFI03G13620, ORUFI10G06200, ORUFI11G00290

These steps make up the pathway: Cardiolipin biosynthesis
Plant Reactome R-ORU-1119260; GO: cardiolipin biosynthetic process (GO:0032049)

Part of: Fatty acid and lipid metabolism